L-proline biosynthesis in Actinopolyspora xinjiangensis

Class: Amino-acid biosynthesis. Proteins placed by automatic annotation (unreviewed entries).

Sub-pathway: L-glutamate 5-semialdehyde from L-glutamate
Step 1 of 2: glutamate 5-kinase (EC 2.7.2.11). Genes: proB (SAMN04487905_106126, A0A1H0U8M3)
  L-glutamate + ATP = L-glutamyl 5-phosphate + ADP [RHEA:14877]
Step 2 of 2: glutamate-5-semialdehyde dehydrogenase (EC 1.2.1.41). Genes: proA (SAMN04487905_10533, A0A1H0TG87)
  L-glutamate 5-semialdehyde + phosphate + NADP(+) = L-glutamyl 5-phosphate + NADPH + H(+) [RHEA:19541]

Sub-pathway: L-proline from L-glutamate 5-semialdehyde
Step 1 of 1: pyrroline-5-carboxylate reductase (EC 1.5.1.2). Genes: proC (SAMN04487905_11142, A0A1H0W889)
  L-proline + NAD(+) = (S)-1-pyrroline-5-carboxylate + NADH + 2 H(+) [RHEA:14105]
  L-proline + NADP(+) = (S)-1-pyrroline-5-carboxylate + NADPH + 2 H(+) [RHEA:14109]

Not placed at a step:
Other members. Genes: SAMN04487905_105154 (A0A1H0TN94)
